A KEGG organism pathway
Organism: Pandoraea sputorum (Prokaryotes > Bacteria > Betaproteobacteria > Pandoraea)
Projected from a reference pathway through KEGG orthologs, so not all of it need apply to this organism.
Only part of this genome's gene assignments is listed here.

Reaction sequence 1:
Step 1: 5-Phospho-alpha-D-ribose 1-diphosphate + L-Glutamine => 5-Phosphoribosylamine. 5-Phosphoribosylamine + Diphosphate + L-Glutamate <=> L-Glutamine + 5-Phospho-alpha-D-ribose 1-diphosphate + H2O (R01072, EC 2.4.2.14). Catalysed by amidophosphoribosyltransferase: NA29_18895.
Step 2: 5-Phosphoribosylamine => 5'-Phosphoribosylglycinamide. ATP + 5-Phosphoribosylamine + Glycine <=> ADP + Orthophosphate + 5'-Phosphoribosylglycinamide (R04144, EC 6.3.4.13). Catalysed by phosphoribosylamine---glycine ligase: NA29_23530.
Step 3: 5'-Phosphoribosylglycinamide => 5'-Phosphoribosyl-N-formylglycinamide. 10-Formyltetrahydrofolate + 5'-Phosphoribosylglycinamide <=> Tetrahydrofolate + 5'-Phosphoribosyl-N-formylglycinamide (R04325, EC 2.1.2.2). Catalysed by phosphoribosylglycinamide formyltransferase 1: NA29_24025. Alternatively: Formate + ATP + 5'-Phosphoribosylglycinamide <=> ADP + Orthophosphate + 5'-Phosphoribosyl-N-formylglycinamide (R06974, EC 6.3.1.21). Catalysed by phosphoribosylglycinamide formyltransferase 2: NA29_18285.
Step 4: 5'-Phosphoribosyl-N-formylglycinamide => 2-(Formamido)-N1-(5'-phosphoribosyl)acetamidine. ATP + 5'-Phosphoribosyl-N-formylglycinamide + L-Glutamine + H2O <=> ADP + Orthophosphate + 2-(Formamido)-N1-(5'-phosphoribosyl)acetamidine + L-Glutamate (R04463, EC 6.3.5.3). Catalysed by phosphoribosylformylglycinamidine synthase: NA29_14595.
Step 5: 2-(Formamido)-N1-(5'-phosphoribosyl)acetamidine => Aminoimidazole ribotide. ATP + 2-(Formamido)-N1-(5'-phosphoribosyl)acetamidine <=> ADP + Orthophosphate + Aminoimidazole ribotide (R04208, EC 6.3.3.1). Catalysed by phosphoribosylformylglycinamidine cyclo-ligase: NA29_24375.
Step 6: Aminoimidazole ribotide => 5-Carboxyamino-1-(5-phospho-D-ribosyl)imidazole. ATP + Aminoimidazole ribotide + HCO3- <=> ADP + Orthophosphate + 5-Carboxyamino-1-(5-phospho-D-ribosyl)imidazole (R07404, EC 6.3.4.18). Catalysed by 5-(carboxyamino)imidazole ribonucleotide synthase: NA29_09850.
Step 7: 5-Carboxyamino-1-(5-phospho-D-ribosyl)imidazole <=> 1-(5-Phospho-D-ribosyl)-5-amino-4-imidazolecarboxylate (R07405, EC 5.4.99.18). Catalysed by 5-(carboxyamino)imidazole ribonucleotide mutase: NA29_09845.
Step 8: 1-(5-Phospho-D-ribosyl)-5-amino-4-imidazolecarboxylate <=> 1-(5'-Phosphoribosyl)-5-amino-4-(N-succinocarboxamide)-imidazole. ATP + 1-(5-Phospho-D-ribosyl)-5-amino-4-imidazolecarboxylate + L-Aspartate <=> ADP + Orthophosphate + 1-(5'-Phosphoribosyl)-5-amino-4-(N-succinocarboxamide)-imidazole (R04591, EC 6.3.2.6). Catalysed by phosphoribosylaminoimidazole-succinocarboxamide synthase: NA29_09840.
Step 9: 1-(5'-Phosphoribosyl)-5-amino-4-(N-succinocarboxamide)-imidazole <=> 1-(5'-Phosphoribosyl)-5-amino-4-imidazolecarboxamide. 1-(5'-Phosphoribosyl)-5-amino-4-(N-succinocarboxamide)-imidazole <=> Fumarate + 1-(5'-Phosphoribosyl)-5-amino-4-imidazolecarboxamide (R04559, EC 4.3.2.2). Catalysed by adenylosuccinate lyase: NA29_09070.
Step 10: 1-(5'-Phosphoribosyl)-5-amino-4-imidazolecarboxamide => 1-(5'-Phosphoribosyl)-5-formamido-4-imidazolecarboxamide. 10-Formyltetrahydrofolate + 1-(5'-Phosphoribosyl)-5-amino-4-imidazolecarboxamide <=> Tetrahydrofolate + 1-(5'-Phosphoribosyl)-5-formamido-4-imidazolecarboxamide (R04560, EC 2.1.2.3). Catalysed by phosphoribosylaminoimidazolecarboxamide formyltransferase / IMP cyclohydrolase: NA29_00940.
Step 11: 1-(5'-Phosphoribosyl)-5-formamido-4-imidazolecarboxamide <=> IMP. IMP + H2O <=> 1-(5'-Phosphoribosyl)-5-formamido-4-imidazolecarboxamide (R01127, EC 3.5.4.10). Catalysed by phosphoribosylaminoimidazolecarboxamide formyltransferase / IMP cyclohydrolase: NA29_00940.

Reaction sequence 2 (genes listed for only part of it):
Step 1: AMP => IMP. Reaction R00181.
Step 2: IMP => Inosine. IMP + H2O <=> Inosine + Orthophosphate (R01126, EC 3.1.3.5). Catalysed by 5'-nucleotidase: NA29_08600; 5'/3'-nucleotidase: NA29_18615.
Step 3: From the substrate of step 1: AMP => Adenosine. AMP + H2O <=> Adenosine + Orthophosphate (R00183, EC 3.1.3.5). Catalysed by 5'-nucleotidase: NA29_08600; 5'/3'-nucleotidase: NA29_18615.
Step 4: Adenosine => Inosine. Adenosine + H2O <=> Inosine + Ammonia (R01560, EC 3.5.4.4). Catalysed by purine-nucleoside/S-methyl-5'-thioadenosine phosphorylase / adenosine deaminase: NA29_14135.
Step 5: Inosine <=> Hypoxanthine. Inosine + Orthophosphate <=> Hypoxanthine + alpha-D-Ribose 1-phosphate (R01863, EC 2.4.2.1). Catalysed by purine-nucleoside/S-methyl-5'-thioadenosine phosphorylase / adenosine deaminase: NA29_14135; purine/pyrimidine-nucleoside phosphorylase: NA29_24245.
Step 6: Hypoxanthine => Xanthine. Hypoxanthine + NAD+ + H2O <=> Xanthine + NADH + H+ (R01768, EC 1.17.1.4). Catalysed by xanthine dehydrogenase small subunit: NA29_11040; xanthine dehydrogenase large subunit: NA29_11035.
Step 7: Xanthine => Urate. Xanthine + NAD+ + H2O <=> Urate + NADH + H+ (R02103, EC 1.17.1.4). Catalysed by xanthine dehydrogenase small subunit: NA29_11040; xanthine dehydrogenase large subunit: NA29_11035.

Reaction sequence 3:
Step 1: IMP => N6-(1,2-Dicarboxyethyl)-AMP. GTP + IMP + L-Aspartate <=> GDP + Orthophosphate + N6-(1,2-Dicarboxyethyl)-AMP (R01135, EC 6.3.4.4). Catalysed by adenylosuccinate synthase: NA29_06795, NA29_18510.
Step 2: N6-(1,2-Dicarboxyethyl)-AMP => AMP. N6-(1,2-Dicarboxyethyl)-AMP <=> Fumarate + AMP (R01083, EC 4.3.2.2). Catalysed by adenylosuccinate lyase: NA29_09070.
Step 3: AMP <=> ADP. ATP + AMP <=> 2 ADP (R00127, EC 2.7.4.3). Catalysed by adenylate kinase: NA29_24205.
Step 4: ADP <=> ATP. ATP + NDP <=> ADP + Nucleoside triphosphate (R00331, EC 2.7.4.6). Catalysed by nucleoside-diphosphate kinase: NA29_18580.

Reaction sequence 4 (genes listed for only part of it):
Step 1: Xanthine => Urate. Reaction R02103 (NA29_11040, NA29_11035), as in step 7 of reaction sequence 2.
Step 2: Urate => 5-Hydroxyisourate. Urate + NADH + H+ + Oxygen <=> 5-Hydroxyisourate + NAD+ + H2O (R09514, EC 1.14.13.113). Catalysed by FAD-dependent urate hydroxylase: NA29_09505.
Step 3: 5-Hydroxyisourate => 5-Hydroxy-2-oxo-4-ureido-2,5-dihydro-1H-imidazole-5-carboxylate. Reaction R06601.
Step 4: 5-Hydroxy-2-oxo-4-ureido-2,5-dihydro-1H-imidazole-5-carboxylate => (S)-Allantoin. 5-Hydroxy-2-oxo-4-ureido-2,5-dihydro-1H-imidazole-5-carboxylate <=> (S)-Allantoin + CO2 (R06604, EC 4.1.1.97). Catalysed by 2-oxo-4-hydroxy-4-carboxy-5-ureidoimidazoline decarboxylase: NA29_17135.
Step 5: (S)-Allantoin <=> Allantoate. (S)-Allantoin + H2O <=> Allantoate (R02425, EC 3.5.2.5). Catalysed by allantoinase: NA29_17140.
Step 6: Allantoate <=> Urea. Reaction R02422.

Reaction sequence 5:
Step 1: GMP => Guanosine. GMP + H2O <=> Guanosine + Orthophosphate (R01227, EC 3.1.3.5). Catalysed by 5'-nucleotidase: NA29_08600; 5'/3'-nucleotidase: NA29_18615.
Step 2: Guanosine <=> Guanine. Guanosine + Orthophosphate <=> Guanine + alpha-D-Ribose 1-phosphate (R02147, EC 2.4.2.1). Catalysed by purine-nucleoside/S-methyl-5'-thioadenosine phosphorylase / adenosine deaminase: NA29_14135; purine/pyrimidine-nucleoside phosphorylase: NA29_24245.
Step 3: Guanine => Xanthine. Guanine + H2O <=> Xanthine + Ammonia (R01676, EC 3.5.4.3). Catalysed by guanine deaminase: NA29_11015.
Step 4: Xanthine => Urate. Reaction R02103 (NA29_11040, NA29_11035), as in step 7 of reaction sequence 2.

Reaction sequence 6:
Step 1: ADP => dADP. dADP + Thioredoxin disulfide + H2O <=> Thioredoxin + ADP (R02017, EC 1.17.4.1). Catalysed by ribonucleoside-diphosphate reductase beta chain: NA29_01185.
Step 2: dADP <=> dATP. ATP + dADP <=> ADP + dATP (R01137, EC 2.7.4.6). Catalysed by nucleoside-diphosphate kinase: NA29_18580.
Step 3: New starting compound: GDP => dGDP. dGDP + Thioredoxin disulfide + H2O <=> GDP + Thioredoxin (R02019, EC 1.17.4.1). Catalysed by ribonucleoside-diphosphate reductase beta chain: NA29_01185.
Step 4: dGDP <=> dGTP. ATP + dGDP <=> ADP + dGTP (R01857, EC 2.7.4.6). Catalysed by nucleoside-diphosphate kinase: NA29_18580.
Step 5: New starting compound: CDP => dCDP. dCDP + Thioredoxin disulfide + H2O <=> Thioredoxin + CDP (R02024, EC 1.17.4.1). Catalysed by ribonucleoside-diphosphate reductase beta chain: NA29_01185.
Step 6: dCDP => dCTP. ATP + dCDP <=> ADP + dCTP (R02326, EC 2.7.4.6). Catalysed by nucleoside-diphosphate kinase: NA29_18580.
Step 7: New starting compound: UDP => dUDP. dUDP + Thioredoxin disulfide + H2O <=> Thioredoxin + UDP (R02018, EC 1.17.4.1). Catalysed by ribonucleoside-diphosphate reductase beta chain: NA29_01185.
Step 8: dUDP => dUTP. ATP + dUDP <=> ADP + dUTP (R02331, EC 2.7.4.6). Catalysed by nucleoside-diphosphate kinase: NA29_18580.

Reaction sequence 7 (genes listed for only part of it):
Step 1: IMP => Xanthosine 5'-phosphate. IMP + NAD+ + H2O <=> Xanthosine 5'-phosphate + NADH + H+ (R01130, EC 1.1.1.205). Catalysed by IMP dehydrogenase: NA29_17285.
Step 2: Xanthosine 5'-phosphate => GMP. Reaction R01230 or R01231.
Step 3: GMP <=> GDP. ATP + GMP <=> ADP + GDP (R00332, EC 2.7.4.8). Catalysed by guanylate kinase: NA29_13115.
Step 4: GDP <=> GTP. ATP + GDP <=> ADP + GTP (R00330, EC 2.7.4.6). Catalysed by nucleoside-diphosphate kinase: NA29_18580.

Further reactions:
- D-Ribose 5-phosphate => 5-Phospho-alpha-D-ribose 1-diphosphate. ATP + D-Ribose 5-phosphate <=> AMP + 5-Phospho-alpha-D-ribose 1-diphosphate (R01049, EC 2.7.6.1). Catalysed by ribose-phosphate pyrophosphokinase: NA29_06990, NA29_16200.
- 1-(5'-Phosphoribosyl)-5-amino-4-imidazolecarboxamide <=> 5-Amino-4-imidazolecarboxyamide. 1-(5'-Phosphoribosyl)-5-amino-4-imidazolecarboxamide + Diphosphate <=> 5-Amino-4-imidazolecarboxyamide + 5-Phospho-alpha-D-ribose 1-diphosphate (R04378, EC 2.4.2.7). Catalysed by adenine phosphoribosyltransferase: NA29_07085.
- AMP => Adenine. AMP + H2O <=> Adenine + D-Ribose 5-phosphate (R00182, EC 3.2.2.4). Catalysed by AMP nucleosidase: NA29_22420.
- Adenine => Hypoxanthine. Adenine + H2O <=> Hypoxanthine + Ammonia (R01244, EC 3.5.4.2). Catalysed by adenine deaminase: NA29_11025.
- Hypoxanthine => IMP. IMP + Diphosphate <=> Hypoxanthine + 5-Phospho-alpha-D-ribose 1-diphosphate (R01132, EC 2.4.2.8). Catalysed by hypoxanthine phosphoribosyltransferase: NA29_01225.
- dAMP <=> dADP. ATP + dAMP <=> ADP + dADP (R01547, EC 2.7.4.3). Catalysed by adenylate kinase: NA29_24205.
- dAMP <=> Deoxyadenosine. dAMP + H2O <=> Deoxyadenosine + Orthophosphate (R02088, EC 3.1.3.5). Catalysed by 5'-nucleotidase: NA29_08600; 5'/3'-nucleotidase: NA29_18615.
- AMP <=> Adenine. AMP + Diphosphate <=> Adenine + 5-Phospho-alpha-D-ribose 1-diphosphate (R00190, EC 2.4.2.7). Catalysed by adenine phosphoribosyltransferase: NA29_07085.
- Adenosine <=> AMP. ATP + Adenosine <=> ADP + AMP (R00185, EC 2.7.1.20). Catalysed by adenosine kinase: NA29_01170.
- Adenosine <=> Adenine. Adenosine + Orthophosphate <=> Adenine + alpha-D-Ribose 1-phosphate (R01561, EC 2.4.2.1). Catalysed by purine-nucleoside/S-methyl-5'-thioadenosine phosphorylase / adenosine deaminase: NA29_14135; purine/pyrimidine-nucleoside phosphorylase: NA29_24245.
- Xanthine => Xanthosine 5'-phosphate. Xanthosine 5'-phosphate + Diphosphate <=> Xanthine + 5-Phospho-alpha-D-ribose 1-diphosphate (R02142, EC 2.4.2.8). Catalysed by hypoxanthine phosphoribosyltransferase: NA29_01225.
- Xanthosine 5'-phosphate => Xanthosine. Xanthosine 5'-phosphate + H2O <=> Xanthosine + Orthophosphate (R02719, EC 3.1.3.5). Catalysed by 5'-nucleotidase: NA29_08600; 5'/3'-nucleotidase: NA29_18615.
- Xanthosine <=> Xanthine. Xanthosine + Orthophosphate <=> Xanthine + alpha-D-Ribose 1-phosphate (R02297, EC 2.4.2.1). Catalysed by purine/pyrimidine-nucleoside phosphorylase: NA29_24245.
- (S)-Allantoin <=> (R)(-)-Allantoin (R03925, EC 5.1.99.3). Catalysed by allantoin racemase: NA29_15400.
- (S)-Ureidoglycine => (S)-Ureidoglycolate. (S)-Ureidoglycine + H2O <=> (S)-Ureidoglycolate + Ammonia (R05554, EC 3.5.3.26). Catalysed by (S)-ureidoglycine aminohydrolase: NA29_15435.
- (S)-Ureidoglycolate <=> Urea + Glyoxylate. (S)-Ureidoglycolate <=> Glyoxylate + Urea (R00776, EC 4.3.2.3). Catalysed by ureidoglycolate lyase: NA29_11440.
- Urea => HCO3- + Ammonia. Urea + 2 H2O <=> HCO3- + 2 Ammonia (R13420, EC 3.5.1.5). Catalysed by urease subunit alpha: NA29_05690; urease subunit beta: NA29_05695; urease subunit gamma: NA29_05705.
- P1,P4-Bis(5'-adenosyl)tetraphosphate => ADP. P1,P4-Bis(5'-adenosyl)tetraphosphate + H2O <=> 2 ADP (R00125, EC 3.6.1.41). Catalysed by bis(5'-nucleosyl)-tetraphosphatase (symmetrical): NA29_00555.
- Guanine => GMP. GMP + Diphosphate <=> Guanine + 5-Phospho-alpha-D-ribose 1-diphosphate (R01229, EC 2.4.2.8). Catalysed by hypoxanthine phosphoribosyltransferase: NA29_01225.
- dGTP => dGMP. dGTP + H2O <=> dGMP + Diphosphate (R01855, EC 3.6.1.-). Catalysed by XTP/dITP diphosphohydrolase: NA29_13100.
- dGMP <=> Deoxyguanosine. dGMP + H2O <=> Deoxyguanosine + Orthophosphate (R01968, EC 3.1.3.5). Catalysed by 5'-nucleotidase: NA29_08600; 5'/3'-nucleotidase: NA29_18615.
- dGMP <=> dGDP. ATP + dGMP <=> ADP + dGDP (R02090, EC 2.7.4.8). Catalysed by guanylate kinase: NA29_13115.
- N6-Succino-2-amino-2'-deoxyadenylate => dZMP. N6-Succino-2-amino-2'-deoxyadenylate <=> dZMP + Fumarate (R12851, EC 4.3.2.2). Catalysed by adenylosuccinate lyase: NA29_09070.
- dZMP => dZDP. dZMP + ATP <=> dZDP + ADP (R12852, EC 2.7.4.8). Catalysed by guanylate kinase: NA29_13115.
- dZDP => dZTP. dZDP + ATP <=> dZTP + ADP (R12853, EC 2.7.4.6). Catalysed by nucleoside-diphosphate kinase: NA29_18580.
- dGTP => Deoxyguanosine. dGTP + H2O <=> Deoxyguanosine + Triphosphate (R01856, EC 3.1.5.1). Catalysed by dGTPase: NA29_02545.
- GTP => Guanosine 3'-diphosphate 5'-triphosphate. ATP + GTP <=> AMP + Guanosine 3'-diphosphate 5'-triphosphate (R00429, EC 2.7.6.5). Catalysed by GTP pyrophosphokinase: NA29_13545; GTP diphosphokinase / guanosine-3',5'-bis(diphosphate) 3'-diphosphatase: NA29_13125.
- Guanosine 3'-diphosphate 5'-triphosphate <=> Guanosine 3',5'-bis(diphosphate). Guanosine 3'-diphosphate 5'-triphosphate + H2O <=> Guanosine 3',5'-bis(diphosphate) + Orthophosphate (R03409, EC 3.6.1.11, 3.6.1.40). Catalysed by exopolyphosphatase / guanosine-5'-triphosphate,3'-diphosphate pyrophosphatase: NA29_11560.
- Guanosine 3',5'-bis(diphosphate) <=> GDP. Guanosine 3',5'-bis(diphosphate) + H2O <=> GDP + Diphosphate (R00336, EC 3.1.7.2). Catalysed by GTP diphosphokinase / guanosine-3',5'-bis(diphosphate) 3'-diphosphatase: NA29_13125.
- IDP <=> ITP. ATP + IDP <=> ADP + ITP (R00722, EC 2.7.4.6). Catalysed by nucleoside-diphosphate kinase: NA29_18580.
- ITP => IMP. ITP + H2O <=> IMP + Diphosphate (R00720, EC 3.6.1.66). Catalysed by XTP/dITP diphosphohydrolase: NA29_13100.
- ADP-ribose => D-Ribose 5-phosphate. ADP-ribose + H2O <=> AMP + D-Ribose 5-phosphate (R01054, EC 3.6.1.13, 3.6.1.-). Catalysed by ADP-ribose diphosphatase: NA29_19150.
- alpha-D-Ribose 1-phosphate <=> D-Ribose 5-phosphate (R01057, EC 5.4.2.2). Catalysed by phosphomannomutase / phosphoglucomutase: NA29_00525.
- XTP => Xanthosine 5'-phosphate. XTP + H2O <=> Xanthosine 5'-phosphate + Diphosphate (R02720, EC 3.6.1.66). Catalysed by XTP/dITP diphosphohydrolase: NA29_13100.
- dIDP <=> dITP. ATP + dIDP <=> ADP + dITP (R03530, EC 2.7.4.6). Catalysed by nucleoside-diphosphate kinase: NA29_18580.
- dITP => 2'-Deoxyinosine 5'-phosphate. dITP + H2O <=> 2'-Deoxyinosine 5'-phosphate + Diphosphate (R03531, EC 3.6.1.66). Catalysed by XTP/dITP diphosphohydrolase: NA29_13100.
- 3'-AMP => Adenosine. 3'-AMP + H2O <=> Adenosine + Orthophosphate (R01562, EC 3.1.3.6). Catalysed by 5'/3'-nucleotidase: NA29_18615.
- Guanosine 3'-phosphate => Guanosine. Guanosine 3'-phosphate + H2O <=> Guanosine + Orthophosphate (R02148, EC 3.1.3.6). Catalysed by 5'/3'-nucleotidase: NA29_18615.
- Sulfate => Adenylyl sulfate. ATP + Sulfate <=> Diphosphate + Adenylyl sulfate (R00529, EC 2.7.7.4). Catalysed by sulfate adenylyltransferase subunit 1: NA29_22110; sulfate adenylyltransferase subunit 2: NA29_22115.

This pathway is Purine metabolism - Pandoraea sputorum.
KEGG pathway pspu00230
Class: Metabolism > Nucleotide metabolism

Modules complete in this genome:
- De novo purine biosynthesis, PRPP + glutamine => IMP (M00048)
- Adenine ribonucleotide biosynthesis, IMP => ADP,ATP (M00049)
- PRPP biosynthesis, ribose-5P => PRPP (M00005)
- Purine degradation, xanthine => urea (M00546)
- Guanine ribonucleotide degradation, GMP => Urate (M00959)
- Adenine ribonucleotide degradation, AMP => Urate (M00958)
